Pathway: Folate transport and metabolism - Pyxidicoccus parkwayensis
KEGG pathway ppak04981
Organism: Pyxidicoccus parkwayensis (Prokaryotes > Bacteria > Myxococcota > Pyxidicoccus)
Genes are placed on KEGG's reference pathway by orthology. The organism may not use every step.
Only part of this genome's gene assignments is listed here.
Class: Organismal Systems > Digestive system

## Genes
* metH (JY651_29035): 5-methyltetrahydrofolate--homocysteine methyltransferase [K00548; EC 2.1.1.13]
